Organism: Setaria viridis
Source: MapMan bin assignment (PLAZA 5.0)

Genes assigned to this bin (2):
- LOC117851334 (uncharacterized LOC117851334)
- LOC117855246 (uncharacterized LOC117855246)

MapMan bin: RNA biosynthesis > transcriptional regulation > transcriptional repression > transcriptional co-repressor (ECAP)
Identifier: 15.5.51.2
Parent bin: RNA biosynthesis > transcriptional regulation > transcriptional repression
